Organism: Paraglaciecola hydrolytica. Proteins placed by automatic annotation (unreviewed entries).

Sub-pathway: L-alanine and anthranilate from L-kynurenine
Step 1 of 1: kynureninase (EC 3.7.1.3). Genes: kynU (AX660_08220, A0A136A5P8)
  L-kynurenine + H2O = anthranilate + L-alanine + H(+) [RHEA:16813]
  3-hydroxy-L-kynurenine + H2O = 3-hydroxyanthranilate + L-alanine + H(+) [RHEA:25143]

Pathway: L-kynurenine degradation (amino-acid degradation) in Paraglaciecola hydrolytica.
